Pathway: RNA polymerase - Serratia liquefaciens
KEGG pathway slq03020
Organism: Serratia liquefaciens (Prokaryotes > Bacteria > Enterobacteria > Serratia)
Projected from a reference pathway through KEGG orthologs, so not all of it need apply to this organism.
Only part of this genome's gene assignments is listed here.
Class: Genetic Information Processing > Transcription

## Genes
M495_22825: DNA-directed RNA polymerase subunit alpha [K03040; EC 2.7.7.6]
rpoB (M495_25155): DNA-directed RNA polymerase subunit beta [K03043; EC 2.7.7.6]
M495_25150: DNA-directed RNA polymerase subunit beta' [K03046; EC 2.7.7.6]
rpoZ (M495_24355): DNA-directed RNA polymerase subunit omega [K03060; EC 2.7.7.6]
